LPS core biosynthesis in Candidatus Magnetobacterium bavaricum

Class: Bacterial outer membrane biogenesis. Proteins placed by automatic annotation (unreviewed entries).

Member: lipid IVA 3-deoxy-D-manno-octulosonic acid transferase (EC 2.4.99.12). Genes: MBAV_000245 (A0A0F3H3N1)
  lipid IVA (E. coli) + CMP-3-deoxy-beta-D-manno-octulosonate = alpha-Kdo-(2->6)-lipid IVA (E. coli) + CMP + H(+) [RHEA:28066]
